# Drug metabolism - cytochrome P450 - Hippoglossus stenolepis (Pacific halibut)
KEGG pathway hsp00982
Organism: Hippoglossus stenolepis (Pacific halibut) (Eukaryotes > Animals > Fishes > other Teleostei)
Projected from a reference pathway through KEGG orthologs, so not all of it need apply to this organism.
Class: Metabolism > Xenobiotics biodegradation and metabolism

## Reactions
Morphine (BAN) => Morphine-3-glucuronide. Morphine + UDP-glucuronate <=> Morphine-3-glucuronide + UDP (R08262, EC 2.4.1.17). Catalysed by glucuronosyltransferase: 118100520, ugt5g1 (118103039), 118109246, 118109655, 118109687, 118109712, 118113896, 118114703, 118114705, 118118082, 118119891, 118121738, 118122648, 118125499, 124852408.
Morphine (BAN) => Morphine-6-glucuronide. Morphine + UDP-glucuronate <=> Morphine-6-glucuronide + UDP (R08263, EC 2.4.1.17). Catalysed by glucuronosyltransferase: 118100520, ugt5g1, 118109246, 118109655, 118109687, 118109712, 118113896, 118114703, 118114705, 118118082, 118119891, 118121738, 118122648, 118125499, 124852408.
Codeine (USP) => Codeine-6-glucuronide. UDP-glucuronate + Codeine <=> UDP + Codeine-6-glucuronide (R08261, EC 2.4.1.17). Catalysed by glucuronosyltransferase: 118100520, ugt5g1, 118109246, 118109655, 118109687, 118109712, 118113896, 118114703, 118114705, 118118082, 118119891, 118121738, 118122648, 118125499, 124852408.
Tamoxifen (INN) => Tamoxifen N-oxide. Tamoxifen + Oxygen + NADPH + H+ <=> Tamoxifen N-oxide + NADP+ + H2O (R08266, EC 1.14.13.8). Catalysed by dimethylaniline monooxygenase (N-oxide forming) / hypotaurine monooxygenase: 118121051, 118121052, 118121287, 124854711.
Aldophosphamide => 4-Glutathionyl cyclophosphamide. Aldophosphamide + Glutathione <=> 4-Glutathionyl cyclophosphamide + H2O (R08280, EC 2.5.1.18). Catalysed by glutathione S-transferase: 118101967, 118101968, gstt1a (118115611), mgst3b (118117083), mgst3a (118118081), 118118984, gstt1b (118119016), 118119098, 118119396, gstt2 (118124057), 118124822, 118124823, 118124825; glutathione S-transferase kappa 1: 118113241.
Aldophosphamide => Alcophosphamide. Aldophosphamide + NADH + H+ <=> Alcophosphamide + NAD+ (R08281, EC 1.1.1.1). Catalysed by S-(hydroxymethyl)glutathione dehydrogenase / alcohol dehydrogenase: 118112491, 118112623, 118115875, 118116977.
Aldophosphamide => Carboxyphosphamide. Aldophosphamide + NAD+ + H2O <=> Carboxyphosphamide + NADH + H+ (R08282, EC 1.2.1.5). Catalysed by aldehyde dehydrogenase (NAD(P)+): aldh3b4 (118114869), aldh3b1 (118123126).
Aldophosphamide => Carboxyphosphamide. Aldophosphamide + NADP+ + H2O <=> Carboxyphosphamide + NADPH + H+ (R08283, EC 1.2.1.5). Catalysed by aldehyde dehydrogenase (NAD(P)+): aldh3b4, aldh3b1.
2-Phenyl-1,3-propanediol monocarbamate => 3-Carbamoyl-2-phenylpropionaldehyde. 2-Phenyl-1,3-propanediol monocarbamate + NAD+ <=> 3-Carbamoyl-2-phenylpropionaldehyde + NADH + H+ (R08306, EC 1.1.1.1). Catalysed by S-(hydroxymethyl)glutathione dehydrogenase / alcohol dehydrogenase: 118112491, 118112623, 118115875, 118116977.
3-Carbamoyl-2-phenylpropionaldehyde => 3-Carbamoyl-2-phenylpropionic acid. 3-Carbamoyl-2-phenylpropionaldehyde + NAD+ + H2O <=> 3-Carbamoyl-2-phenylpropionic acid + NADH + H+ (R08307, EC 1.2.1.5). Catalysed by aldehyde dehydrogenase (NAD(P)+): aldh3b4, aldh3b1.
4-Hydroxy-5-phenyltetrahydro-1,3-oxazin-2-one => 5-Phenyl-1,3-oxazinane-2,4-dione. 4-Hydroxy-5-phenyltetrahydro-1,3-oxazin-2-one + NAD+ <=> 5-Phenyl-1,3-oxazinane-2,4-dione + NADH + H+ (R08310, EC 1.1.1.1). Catalysed by S-(hydroxymethyl)glutathione dehydrogenase / alcohol dehydrogenase: 118112491, 118112623, 118115875, 118116977.
Didemethylcitalopram => Citalopram aldehyde. Didemethylcitalopram + H2O + Oxygen <=> Citalopram aldehyde + Ammonia + Hydrogen peroxide (R08348, EC 1.4.3.4). Catalysed by monoamine oxidase: maoa (118120076), si:ch211-127i16.2 (118125703).
Citalopram aldehyde => Citalopram propionic acid. Citalopram aldehyde + H2O + Oxygen <=> Citalopram propionic acid + Hydrogen peroxide (R08349, EC 1.2.3.1). Catalysed by aldehyde oxidase: aox6 (118103339), aox5 (118103344).
Demethylcitalopram => Citalopram aldehyde. Demethylcitalopram + Oxygen + H2O <=> Citalopram aldehyde + Methylamine + Hydrogen peroxide (R08347, EC 1.4.3.4). Catalysed by monoamine oxidase: maoa, si:ch211-127i16.2.
Citalopram (USP/INN) => Citalopram aldehyde. Citalopram + Oxygen + H2O <=> Citalopram aldehyde + Dimethylamine + Hydrogen peroxide (R08346, EC 1.4.3.4). Catalysed by monoamine oxidase: maoa, si:ch211-127i16.2.
